A KEGG organism pathway
Organism: Pediococcus inopinatus (Prokaryotes > Bacteria > Bacilli > Pediococcus)
Genes are placed on KEGG's reference pathway by orthology. The organism may not use every step.
Only part of this genome's gene assignments is listed here.

[Interactions and regulation (reference wiring, genes placed by orthology)]
Orthophosphate is linked to the complex of PI20285_07000 [pstB]/PI20285_07005 [pstB] + PI20285_07010 [pstA] + PI20285_07015 [pstC] + PI20285_07020 [pstS] (relation type not given).
Orthophosphoric monoester is linked to the complex of PI20285_08620 [phnC] + PI20285_08610 [phnE]/PI20285_08615 [phnE] + PI20285_08625 [phnD] (relation type not given).
Teichoic acid is linked to the complex of PI20285_08265 [tagH] + PI20285_08270 [tagG] (relation type not given).
L-Aspartate/L-Glutamate/L-Glutamine is linked to the complex of PI20285_01495 [peb1A] + PI20285_01500 [peb1B]/PI20285_01505 [peb1B] + PI20285_01490 [peb1C] (relation type not given).
L-Arginine/L-Lysine/L-Histidine is linked to the complex of PI20285_05130 [artQ] + glnQ (relation type not given).
Maltose/Maltodextrin is linked to PI20285_07975 [msmX]/PI20285_08795 [msmX] (relation type not given).
Betaine/Choline/L-Proline is linked to the complex of PI20285_03705 [opuA]/PI20285_10225 [opuA] + PI20285_03710 [opuBD]/PI20285_03720 [opuBD] + PI20285_03715 [opuC]/PI20285_10220 [opuC] (relation type not given).
Galactose oligosaccharide/Cyclomaltodextrin/Maltodextrin is linked to PI20285_07975 [msmX]/PI20285_08795 [msmX] (relation type not given).
Melibiose/Raffinose/Isomaltotriose is linked to the complex of PI20285_07975 [msmX]/PI20285_08795 [msmX] + PI20285_07985 [msmG] + PI20285_07990 [msmF] + PI20285_07995 [msmE] (relation type not given).
Mannitol/D-Sorbitol is linked to PI20285_07975 [msmX]/PI20285_08795 [msmX] (relation type not given).
D-Methionine is linked to the complex of PI20285_06445 [metN]/PI20285_09495 [metN] + PI20285_06440 [metI]/PI20285_09490 [metI] + PI20285_06435 [metQ]/PI20285_09485 [metQ] (relation type not given).
Sucrose/Maltose/alpha,alpha-Trehalose is linked to PI20285_07975 [msmX]/PI20285_08795 [msmX] (relation type not given).
Aldotetraouronic acid is linked to the complex of PI20285_08805 [lplC] + PI20285_08800 [lplB] + PI20285_08810 [lplA] (relation type not given).
Oligopeptide is linked to the complex of PI20285_01530 [oppF]/PI20285_01595 [oppF] + PI20285_01525 [oppD]/PI20285_01590 [oppD] + PI20285_01520 [oppC]/PI20285_01585 [oppC] + PI20285_01515 [oppB]/PI20285_01580 [oppB] + PI20285_00830 [oppA] group (PI20285_00830 [oppA], PI20285_01510 [oppA], PI20285_01545 [oppA], PI20285_01565 [oppA], PI20285_01570 [oppA], PI20285_01575 [oppA], PI20285_02880 [oppA], PI20285_08110 [oppA], PI20285_09180 [oppA], PI20285_09815 [oppA]) (relation type not given).
Cellobiose is linked to PI20285_07975 [msmX]/PI20285_08795 [msmX] (relation type not given).
alpha-1,5-L-Arabinobiose/alpha-1,5-L-Arabinotriose/alpha-1,5-L-Arabinotetraose is linked to PI20285_07975 [msmX]/PI20285_08795 [msmX] (relation type not given).
Chitobiose is linked to PI20285_07975 [msmX]/PI20285_08795 [msmX] (relation type not given).
D-Glucose/D-Mannose is linked to PI20285_07975 [msmX]/PI20285_08795 [msmX] (relation type not given).
Biotin is linked to the complex of PI20285_02695 [ecfT] + PI20285_02685 [ecfA1] + PI20285_02690 [ecfA2] (relation type not given).

[Genes]
PI20285_07000: phosphate ABC transporter ATP-binding protein [K02036; EC 7.3.2.1]
PI20285_07005: phosphate ABC transporter ATP-binding protein [K02036; EC 7.3.2.1]
PI20285_07015: phosphate ABC transporter permease subunit PstC [K02037]
PI20285_07010: phosphate ABC transporter, permease protein PstA [K02038]
PI20285_07020: phosphate ABC transporter substrate-binding protein [K02040]
PI20285_08620: phosphonate ABC transporter ATP-binding protein [K02041; EC 7.3.2.2]
PI20285_08610: phosphonate ABC transporter, permease protein PhnE [K02042]
PI20285_08615: phosphonate ABC transporter, permease protein PhnE [K02042]
PI20285_08625: phosphonate ABC transporter substrate-binding protein [K02044]
PI20285_06445: methionine ABC transporter ATP-binding protein [K02071]
PI20285_09495: methionine ABC transporter ATP-binding protein [K02071]
PI20285_06440: methionine ABC transporter permease [K02072]
PI20285_09490: methionine ABC transporter permease [K02072]
PI20285_06435: methionine ABC transporter substrate-binding protein [K02073]
PI20285_09485: metal ABC transporter substrate-binding protein [K02073]
PI20285_03715: osmoprotectant ABC transporter substrate-binding protein [K05845]
PI20285_10220: glycine/betaine ABC transporter permease [K05845]
PI20285_03710: choline ABC transporter permease [K05846]
PI20285_03720: amino acid ABC transporter permease [K05846]
PI20285_03705: glycine/betaine ABC transporter ATP-binding protein [K05847; EC 7.6.2.9]
PI20285_10225: ABC transporter ATP-binding protein [K05847; EC 7.6.2.9]
PI20285_08270: Teichoic acid translocation permease TagG [K09692]
PI20285_08265: teichoic acid ABC transporter ATP-binding protein [K09693; EC 7.5.2.4]
PI20285_01495: glutamine ABC transporter substrate-binding protein [K10039]
PI20285_01500: glutamine ABC transporter permease [K10040]
PI20285_01505: glutamine ABC transporter permease [K10040]
PI20285_01490: amino acid ABC transporter ATP-binding protein [K10041; EC 7.4.2.1]
PI20285_07975: ABC transporter ATP-binding protein [K10112; EC 7.5.2.-]
PI20285_08795: ABC transporter ATP-binding protein [K10112; EC 7.5.2.-]
PI20285_07995: ABC transporter substrate-binding protein [K10117]
PI20285_07990: sugar ABC transporter permease [K10118]
PI20285_07985: ABC transporter permease [K10119]
PI20285_01530: ABC transporter ATP-binding protein [K10823]
PI20285_01595: ABC transporter ATP-binding protein [K10823]
PI20285_00830: hypothetical protein [K15580]
PI20285_01510: peptide-binding protein [K15580]
PI20285_01545: peptide ABC transporter substrate-binding protein [K15580]
PI20285_01565: peptide ABC transporter substrate-binding protein [K15580]
PI20285_01570: peptide ABC transporter substrate-binding protein [K15580]
PI20285_01575: peptide ABC transporter substrate-binding protein [K15580]
PI20285_02880: peptide ABC transporter substrate-binding protein [K15580]
PI20285_08110: peptide ABC transporter substrate-binding protein [K15580]
PI20285_09180: peptide ABC transporter substrate-binding protein [K15580]
PI20285_09815: peptide ABC transporter substrate-binding protein [K15580]
PI20285_01515: peptide ABC transporter permease [K15581]
PI20285_01580: peptide ABC transporter permease [K15581]
PI20285_01520: peptide ABC transporter permease [K15582]
PI20285_01585: peptide ABC transporter permease [K15582]
PI20285_01525: ABC transporter ATP-binding protein [K15583]
PI20285_01590: ABC transporter ATP-binding protein [K15583]
PI20285_02695: cobalt ABC transporter ATP-binding protein [K16785]
PI20285_02685: energy-coupling factor transporter ATPase [K16786; EC 7.-.-.-]
PI20285_02690: energy-coupling factor ABC transporter ATP-binding protein [K16787; EC 7.-.-.-]
PI20285_05130: ABC transporter permease [K17077]
PI20285_08810: sugar ABC transporter substrate-binding protein [K17318]
PI20285_08800: sugar ABC transporter permease [K17319]
PI20285_08805: sugar ABC transporter permease [K17320]
PI20285_02185: multidrug ABC transporter permease [K18104; EC 7.6.2.2]
PI20285_02275: multidrug ABC transporter permease [K18104; EC 7.6.2.2]
PI20285_11035: multidrug ABC transporter permease [K18104; EC 7.6.2.2]
PI20285_11220: multidrug ABC transporter permease [K18104; EC 7.6.2.2]
PI20285_00705: ABC transporter [K18887]
PI20285_06570: multidrug ABC transporter ATP-binding protein [K18887]
PI20285_00710: ABC transporter [K18888]
PI20285_06565: multidrug ABC transporter ATP-binding protein [K18888]
PI20285_04635: multidrug ABC transporter permease/ATP-binding protein [K18889]
PI20285_04630: multidrug ABC transporter ATP-binding protein [K18890]
PI20285_09145: multidrug ABC transporter ATP-binding protein [K18891]
PI20285_09140: multidrug ABC transporter permease [K18892]
PI20285_00435: ABC-F type ribosomal protection protein [K19350]
glnQ (PI20285_05125): glutamine ABC transporter ATP-binding protein [K23060; EC 7.4.2.1]

The pathway described above: ABC transporters - Pediococcus inopinatus
KEGG pathway pio02010
Class: Environmental Information Processing > Membrane transport

The ATP-binding cassette (ABC) transporters form one of the largest known protein families, and are widespread in bacteria, archaea, and eukaryotes. They couple ATP hydrolysis to active transport of a wide variety of substrates such as ions, sugars, lipids, sterols, peptides, proteins, and drugs. The structure of a prokaryotic ABC transporter usually consists of three components; typically two integral membrane proteins each having six transmembrane segments, two peripheral proteins that bind and hydrolyze ATP, and a periplasmic (or lipoprotein) substrate-binding protein. Many of the genes for the three components form operons as in fact observed in many bacterial and archaeal genomes. On the other hand, in a typical eukaryotic ABC transporter, the membrane spanning protein and the ATP-binding protein are fused, forming a multi-domain protein with the membrane-spanning domain (MSD) and the nucleotide-binding domain (NBD).
